Secondary metabolism > phenolics > flavonoid biosynthesis > dihydroflavonols
Fragaria vesca, MapMan bin assignment (PLAZA 5.0)

Identifier: 9.2.2.5
Parent bin: Secondary metabolism > phenolics > flavonoid biosynthesis
Child terms with annotated genes: Secondary metabolism > phenolics > flavonoid biosynthesis > dihydroflavonols > flavonoid 3'-hydroxylase (1); Secondary metabolism > phenolics > flavonoid biosynthesis > dihydroflavonols > flavanone 3-hydroxylase (1)

Secondary metabolism > phenolics > flavonoid biosynthesis > dihydroflavonols > flavonoid 3'-hydroxylase (1):
- FvH4_5g14010

Secondary metabolism > phenolics > flavonoid biosynthesis > dihydroflavonols > flavanone 3-hydroxylase (1):
- FvH4_1g11810
